S-adenosyl-L-methionine biosynthesis in Physcomitrium patens

Class: Amino-acid biosynthesis. Proteins placed by automatic annotation (unreviewed entries).

Sub-pathway: S-adenosyl-L-methionine from L-methionine
Step 1 of 1: methionine adenosyltransferase (EC 2.5.1.6). Genes: LOC112275184 (A9TJG9), LOC112275161 (A0A2K1IN98), Pp3c22_12780 (A0A2K1INA6), LOC112272659 (A0A2K1IWY7), LOC112272885 (A0A2K1IWZ8)
  L-methionine + ATP + H2O = S-adenosyl-L-methionine + phosphate + diphosphate [RHEA:21080]
